IMP biosynthesis via salvage pathway in Garciella nitratireducens DSM 15102

Class: Purine metabolism. Proteins placed by automatic annotation (unreviewed entries).

Sub-pathway: IMP from hypoxanthine
Step 1 of 1: hypoxanthine phosphoribosyltransferase (EC 2.4.2.8). Genes: SAMN02745973_00854 (A0A1T4L5L5)
  IMP + diphosphate = hypoxanthine + 5-phospho-alpha-D-ribose 1-diphosphate [RHEA:17973]
  GMP + diphosphate = guanine + 5-phospho-alpha-D-ribose 1-diphosphate [RHEA:25424]
